Tetrahydrofolate interconversion in Alloacidobacterium dinghuense

Class: One-carbon metabolism. Proteins placed by automatic annotation (unreviewed entries).

Member: glycine hydroxymethyltransferase (EC 2.1.2.1). Genes: glyA (H7849_19405, A0A7G8BRA4)
  (6R)-5,10-methylene-5,6,7,8-tetrahydrofolate + glycine + H2O = (6S)-5,6,7,8-tetrahydrofolate + L-serine [RHEA:15481]
Member: methenyltetrahydrofolate cyclohydrolase (EC 3.5.4.9); methylenetetrahydrofolate dehydrogenase (NADP(+)) (EC 1.5.1.5). Genes: folD (H7849_19165, A0A7G8BF76)
  (6R)-5,10-methenyltetrahydrofolate + H2O = (6R)-10-formyltetrahydrofolate + H(+) [RHEA:23700]
  (6R)-5,10-methylene-5,6,7,8-tetrahydrofolate + NADP(+) = (6R)-5,10-methenyltetrahydrofolate + NADPH [RHEA:22812]
Other members. Genes: H7849_08850 (A0A7G8BN75)
